Organism: Nocardia donostiensis. Proteins placed by automatic annotation (unreviewed entries).

Other members. Genes: B0T46_16255 (A0A1V2TE42), B0T46_04410 (A0A1V2TK73)

Pathway: phospholipid metabolism (lipid metabolism) in Nocardia donostiensis.
